UDP-alpha-D-xylose biosynthesis in Atractosteus spatula

Class: Nucleotide-sugar biosynthesis. Proteins placed by automatic annotation (unreviewed entries).

Sub-pathway: UDP-alpha-D-xylose from UDP-alpha-D-glucuronate
Step 1 of 1: UDP-glucuronate decarboxylase (EC 4.1.1.35). Genes: Uxs1 (GTO95_0015369, A0A8J7T8B0)
  UDP-alpha-D-glucuronate + H(+) = UDP-alpha-D-xylose + CO2 [RHEA:23916]
